AGORA2 Sinobacterium caligoides DSM 100316: Alanine and aspartate metabolism
Organism: Sinobacterium caligoides DSM 100316
10 reactions and 15 genes.

1. Alanine glyoxylate aminotransferase (irreversible), EC 2.6.1.44
   L-alanine + glyoxylate => Glycine + Pyruvate  (cytosol)
   Genes: Sinobacterium_caligoides_DSM_100316__.RAST.CDS.1191 and Sinobacterium_caligoides_DSM_100316__.RAST.CDS.1191

2. Alanine dehydrogenase (EC 1.4.1.1)
   L-alanine + H2O + NAD+ <=> H+ + NADH + Ammonium + Pyruvate  (cytosol)
   Genes: Sinobacterium_caligoides_DSM_100316__.RAST.CDS.1325

3. ala-L[c]:3-oxopropanoate aminotransferase, EC 2.6.1.18
   2-methyl-3-oxopropanoate + L-alanine <=> (S)-3-aminoisobutyric acid + Pyruvate  (cytosol)
   Genes: Sinobacterium_caligoides_DSM_100316__.RAST.CDS.2195 or Sinobacterium_caligoides_DSM_100316__.RAST.CDS.2840 or Sinobacterium_caligoides_DSM_100316__.RAST.CDS.1940 or Sinobacterium_caligoides_DSM_100316__.RAST.CDS.2835

4. Alanine Racemase, EC 5.1.1.1
   L-alanine <=> D-alanine  (cytosol)
   Genes: Sinobacterium_caligoides_DSM_100316__.RAST.CDS.39

5. D-alanine--D-alanine ligase (EC 6.3.2.4)
   2 D-alanine + ATP => ADP + D-Alanyl-D-alanine + H+ + phosphate  (cytosol)

6. D-Amino acid dehydrogenase, EC 1.4.99.1
   D-alanine + FAD + H2O => FADH2 + Ammonium + Pyruvate  (cytosol)
   Genes: Sinobacterium_caligoides_DSM_100316__.RAST.CDS.1038

7. Argininosuccinate Synthase, EC 6.3.4.5
   L-aspartate + ATP + L-citrulline => AMP + N(omega)-(L-Arginino)succinate + H+ + Diphosphate  (cytosol)
   Genes: Sinobacterium_caligoides_DSM_100316__.RAST.CDS.3684

8. Argininosuccinate Lyase, EC 4.3.2.1
   N(omega)-(L-Arginino)succinate <=> L-arginine + Fumarate  (cytosol)
   Genes: Sinobacterium_caligoides_DSM_100316__.RAST.CDS.2538

9. L-aspartase, EC 4.3.1.1
   L-aspartate => Fumarate + Ammonium  (cytosol)
   Genes: Sinobacterium_caligoides_DSM_100316__.RAST.CDS.3606

10. Aspartate Transaminase, EC 2.6.1.1
   2-Oxoglutarate + L-aspartate <=> L-glutamate + Oxaloacetate  (cytosol)
   Genes: Sinobacterium_caligoides_DSM_100316__.RAST.CDS.2687 or Sinobacterium_caligoides_DSM_100316__.RAST.CDS.3499 or Sinobacterium_caligoides_DSM_100316__.RAST.CDS.740 or Sinobacterium_caligoides_DSM_100316__.RAST.CDS.2212